# Nicotinate and nicotinamide metabolism - Mesorhizobium huakuii
KEGG pathway mhua00760
Organism: Mesorhizobium huakuii (Prokaryotes > Bacteria > Alphaproteobacteria > Mesorhizobium)
The steps and any description are KEGG's general ones. This genome's genes are matched to them by orthology.
Class: Metabolism > Metabolism of cofactors and vitamins

[NAD biosynthesis, aspartate => quinolinate => NAD (module M00115, complete in this genome)]
(1) L-Aspartate => Iminoaspartate. L-Aspartate + Oxygen <=> Iminoaspartate + Hydrogen peroxide (R00481, EC 1.4.3.16). Catalysed by L-aspartate oxidase: MCHK_11620.
(2) Iminoaspartate => Quinolinate. Quinolinate + 2 H2O + Orthophosphate <=> Iminoaspartate + Glycerone phosphate (R04292, EC 2.5.1.72). Catalysed by quinolinate synthase: nadA (MCHK_12800).
(3) Quinolinate => Nicotinate D-ribonucleotide. Nicotinate D-ribonucleotide + Diphosphate + CO2 <=> Quinolinate + 5-Phospho-alpha-D-ribose 1-diphosphate (R03348, EC 2.4.2.19). Catalysed by nicotinate-nucleotide pyrophosphorylase (carboxylating): MCHK_12015, MCHK_12805.
(4) Nicotinate D-ribonucleotide <=> Deamino-NAD+. ATP + Nicotinate D-ribonucleotide <=> Diphosphate + Deamino-NAD+ (R03005, EC 2.7.7.18). Catalysed by nicotinate-nucleotide adenylyltransferase: MCHK_5314.
(5) Deamino-NAD+ => NAD+. ATP + Deamino-NAD+ + Ammonia <=> AMP + Diphosphate + NAD+ (R00189, EC 6.3.1.5). Catalysed by NAD+ synthase: nadE (MCHK_0372), MCHK_2501.

[Further reactions]
  Maleic acid <=> Fumarate (R01087, EC 5.2.1.1). Catalysed by maleate isomerase: eutA (MCHK_0649).
  Succinate semialdehyde => Succinate. Succinate semialdehyde + NAD+ + H2O <=> Succinate + NADH + H+ (R00713, EC 1.2.1.16). Catalysed by succinate-semialdehyde dehydrogenase / glutarate-semialdehyde dehydrogenase: MCHK_0116, MCHK_0265, MCHK_0335, MCHK_2818.
  Succinate semialdehyde => Succinate. Succinate semialdehyde + NADP+ + H2O <=> Succinate + NADPH + H+ (R00714, EC 1.2.1.16, 1.2.1.79). Catalysed by succinate-semialdehyde dehydrogenase / glutarate-semialdehyde dehydrogenase: MCHK_0116, MCHK_0265, MCHK_0335, MCHK_2818.
  6-Hydroxynicotinate => 6-Oxo-1,4,5,6-tetrahydronicotinate. 6-Hydroxynicotinate + Reduced ferredoxin <=> 6-Oxo-1,4,5,6-tetrahydronicotinate + Oxidized ferredoxin (R03164, EC 1.3.7.1). Catalysed by 6-hydroxynicotinate reductase: MCHK_5949.
  Nicotinate D-ribonucleotide <=> Nicotinate. Nicotinate D-ribonucleotide + Diphosphate + ADP + Orthophosphate <=> Nicotinate + 5-Phospho-alpha-D-ribose 1-diphosphate + ATP + H2O + H+ (R01724, EC 6.3.4.21). Catalysed by nicotinate phosphoribosyltransferase: pncB (MCHK_5961).
  Nicotinate D-ribonucleotide => Nicotinate D-ribonucleoside. Nicotinate D-ribonucleotide + H2O <=> Nicotinate D-ribonucleoside + Orthophosphate (R03346, EC 3.1.3.5). Catalysed by 5'/3'-nucleotidase: surE (MCHK_2725), MCHK_4997; 5'-nucleotidase / UDP-sugar diphosphatase: MCHK_4532.
  Nicotinate D-ribonucleoside <=> Nicotinate. Nicotinate D-ribonucleoside + Orthophosphate <=> Nicotinate + alpha-D-Ribose 1-phosphate + H+ (R02295, EC 2.4.2.1). Catalysed by purine-nucleoside phosphorylase: MCHK_4656; purine-nucleoside phosphorylase: MCHK_2460.
  Deamino-NAD+ => Nicotinate D-ribonucleotide. Deamino-NAD+ + H2O <=> AMP + Nicotinate D-ribonucleotide (R03004, EC 3.6.1.22, 3.6.1.9). Catalysed by NAD+ diphosphatase: nudC (MCHK_6502); nucleoside triphosphate diphosphatase: mazG (MCHK_2183).
  Nicotinamide => Nicotinate. Nicotinamide + H2O <=> Nicotinate + Ammonia (R01268, EC 3.5.1.19). Catalysed by nicotinamidase/pyrazinamidase: pncA (MCHK_5952).
  NAD+ => Nicotinamide D-ribonucleotide. NAD+ + H2O <=> AMP + Nicotinamide D-ribonucleotide (R00103, EC 3.6.1.22, 3.6.1.9). Catalysed by NAD+ diphosphatase: nudC; nucleoside triphosphate diphosphatase: mazG.
  Nicotinamide D-ribonucleotide <=> NAD+. ATP + Nicotinamide D-ribonucleotide <=> Diphosphate + NAD+ (R00137, EC 2.7.7.18). Catalysed by nicotinate-nucleotide adenylyltransferase: MCHK_5314.
  NAD+ => NADP+. ATP + NAD+ <=> ADP + NADP+ (R00104, EC 2.7.1.23). Catalysed by NAD+ kinase: MCHK_2018.
  NAD+ <=> NADP+. NADPH + NAD+ <=> NADP+ + NADH (R00112, EC 1.6.1.1). Catalysed by NAD(P) transhydrogenase: MCHK_1687.
  NAD+ => Nicotinamide. NAD+ + Histone N6-acetyl-L-lysine + H2O <=> Nicotinamide + Histone-L-lysine + O-Acetyl-ADP-ribose + H+ (R10633, EC 2.3.1.286). Catalysed by NAD-dependent protein deacetylase/lipoamidase: MCHK_0972.
  NAD+ => Nicotinamide. NAD+ + Protein N6-acetyl-L-lysine + H2O <=> Nicotinamide + Protein lysine + O-Acetyl-ADP-ribose + H+ (R10634, EC 2.3.1.286). Catalysed by NAD-dependent protein deacetylase/lipoamidase: MCHK_0972.
  NAD+ <=> NADP+. NADPH + NAD+ + H+ <=> NADP+ + NADH + H+ (R13176, EC 7.1.1.1). Catalysed by proton-translocating NAD(P)+ transhydrogenase subunit alpha: MCHK_6230, MCHK_6231; proton-translocating NAD(P)+ transhydrogenase subunit beta: MCHK_6232.
  Nicotinamide D-ribonucleotide => Nicotinate D-ribonucleotide. Nicotinamide D-ribonucleotide + H2O <=> Nicotinate D-ribonucleotide + Ammonia (R02322, EC 3.5.1.42). Catalysed by nicotinamide-nucleotide amidase: MCHK_10000.
  Nicotinamide D-ribonucleotide => Nicotinamide-beta-riboside. Nicotinamide D-ribonucleotide + H2O <=> Nicotinamide-beta-riboside + Orthophosphate (R02323, EC 3.1.3.5). Catalysed by 5'/3'-nucleotidase: surE, MCHK_4997; 5'-nucleotidase / UDP-sugar diphosphatase: MCHK_4532.
  Nicotinamide-beta-riboside <=> Nicotinamide. Nicotinamide-beta-riboside + Orthophosphate <=> Nicotinamide + alpha-D-Ribose 1-phosphate (R02294, EC 2.4.2.1). Catalysed by purine-nucleoside phosphorylase: MCHK_4656; purine-nucleoside phosphorylase: MCHK_2460.

[Modules complete in this genome]
  NAD biosynthesis, aspartate => quinolinate => NAD (M00115)
